One subsystem of Gut microbiome atlas model msp_0095, a genome-scale metabolic model of unclassified Ruminococcaceae (metagenomic species pangenome msp_0095): 18 reactions.
The model file names no subsystems; reactions are grouped by the subsystem or pathway that their identifiers have in BiGG, VMH, KEGG or MetaCyc, so a group may be only a fragment of its pathway.

reaction | equation | compartment | EC | gene rule | PMID
UDPglucose 4-epimerase | UDP-glucose <=> UDP-galactose | cytosol | 5.1.3.2 | - | -
UDP-D-galactopyranose furanomutase | UDP-galactose <=> UDP-D-galacto-1,4-furanose | cytosol | 5.4.99.9 | - | -
Galactosylglycerol galactohydrolase | H2O + Galactosylglycerol => Glycerol + Galactose | cytosol | 3.2.1.22 | - | -
ATP:D-galactose 1-phosphotransferase | ATP + Galactose => ADP + D-Galactose 1-phosphate | cytosol | 2.7.1.6 | - | -
1-alpha-D-Galactosyl-myo-inositol galactohydrolase | H2O + Galactinol => Galactose + L-Inositol | cytosol | 3.2.1.22 | - | -
Epimelibiose galactohydrolase | H2O + Epimelibiose => Galactose + D-Mannose | cytosol | 3.2.1.22 | - | -
Melibiitol galactohydrolase | H2O + Melibiitol => Galactose + Sorbitol | cytosol | 3.2.1.22 | - | -
D-Galactonate hydro-lyase | D-Galactonate => H2O + 2-Dehydro-3-deoxy-D-galactonate | cytosol | 4.2.1.6 | - | -
ATP:D-tagatose-6-phosphate 1-phosphotransferase | ATP + D-Tagatose 6-phosphate => ADP + D-Tagatose 1,6-biphosphate | cytosol | 2.7.1.11, 2.7.1.144, 2.7.1.145, 2.7.1.56 | - | -
D-Tagatose 1,6-bisphosphate triosephosphate lyase | D-Tagatose 1,6-biphosphate <=> Glycerone-phosphate + Glyceraldehyde3-phosphate | cytosol | 4.1.2.40 | - | -
ITP:D-Tagatose 6-phosphate 1-phosphotransferase | ITP + D-Tagatose 6-phosphate <=> IDP + D-Tagatose 1,6-biphosphate | cytosol | 2.7.1.11 | - | -
CTP:D-Tagatose 6-phosphate 1-phosphotransferase | CTP + D-Tagatose 6-phosphate => CDP + D-Tagatose 1,6-biphosphate | cytosol | 2.7.1.11 | - | -
UTP:D-Tagatose 6-phosphate 1-phosphotransferase | UTP + D-Tagatose 6-phosphate => UDP + D-Tagatose 1,6-biphosphate | cytosol | 2.7.1.11 | - | -
a-galactosidase (stachyose) | H2O + Stachyose => Galactose + Melitose | cytosol | 3.2.1.22 | - | -
Raffinose galactohydrolase | H2O + Melitose => Sucrose + Galactose | cytosol | 3.2.1.22 | - | -
alpha-D-Glucoside glucohydrolase | H2O + Sucrose => D-Glucose + D-Fructose | cytosol | 3.2.1.20, 3.2.1.26, 3.2.1.48 | - | -
rxn03838 | H2O + Manninotriose => Galactose + Melibiose | cytosol | 3.2.1.22 | - | -
alpha-D-Glucoside glucohydrolase | H2O + Melibiose => D-Glucose + Galactose | cytosol | 3.2.1.20, 3.2.1.22 | - | -

Subsystem: Galactose metabolism